Organism: Brassica rapa
Source: MapMan bin assignment (PLAZA 5.0)

Genes assigned to this bin (1):
- BraA05t19031Z

MapMan bin: Solute transport > carrier-mediated transport > CDF superfamily > CaCA family > magnesium cation:proton antiporter (MHX)
Identifier: 24.2.9.1.3
Parent bin: Solute transport > carrier-mediated transport > CDF superfamily > CaCA family
